Organism: Microbacterium rhizomatis. Proteins placed by automatic annotation (unreviewed entries).

Sub-pathway: 1,4-dihydroxy-2-naphthoate from chorismate
Step 2 of 7: 2-succinyl-5-enolpyruvyl-6-hydroxy-3-cyclohexene-1-carboxylic-acid synthase (EC 2.2.1.9). Genes: menD (F6B43_07850, A0A5J5JA98)
  isochorismate + 2-oxoglutarate + H(+) = 5-enolpyruvoyl-6-hydroxy-2-succinyl-cyclohex-3-ene-1-carboxylate + CO2 [RHEA:25593]
Step 4 of 7: o-succinylbenzoate synthase (EC 4.2.1.113). Genes: menC (F6B43_07905, A0A5J5J9J6)
  (1R,6R)-6-hydroxy-2-succinyl-cyclohexa-2,4-diene-1-carboxylate = 2-succinylbenzoate + H2O [RHEA:10196]
Step 6 of 7: 1,4-dihydroxy-2-naphthoyl-CoA synthase (EC 4.1.3.36). Genes: menB (F6B43_07880, A0A5J5J8Y1)
  2-succinylbenzoyl-CoA + H(+) = 1,4-dihydroxy-2-naphthoyl-CoA + H2O [RHEA:26562]

Not placed at a step:
Other members. Genes: menC (F6B43_13005, A0A5J5J1A0)

Pathway: 1,4-dihydroxy-2-naphthoate biosynthesis (quinol/quinone metabolism) in Microbacterium rhizomatis.
